Organism: Rattus norvegicus (translated from human by orthology)
Evidence: text mining, prediction, high-throughput screens or automatic expansion of pathway diagrams; not curated as such by hand

Text-mined or predicted regulation:
Rps6ka3 acts on [this gene product] [NetworKIN; PMID 17570479]
Myod1 induces transcription of [this gene product] [ExTRI; PMID 21305318]
Myog induces transcription of [this gene product] [ExTRI; PMID 21305318]
Transcription factors without a cited paper, each regulates transcription of [this gene product]: A0A8I5ZMQ8, Egr1, Hnf4a [PAZAR, DoRothEA confidence D]; Nr3c1 [ENCODE-proximal]

Target: Tcap
Identifier: A0A8I6ANG8